A KEGG organism pathway
Organism: Corynebacterium pseudopelargi (Prokaryotes > Bacteria > Actinomycetota > Corynebacterium)
Derived from the reference map by orthology, which does not show that the pathway is active here.

## Reaction sequence 1 (genes listed for only part of it)
Step 1: Chorismate <=> Isochorismate (R01717, EC 5.4.4.2). Catalysed by isochorismate synthase: dhbC1 (CPPEL_06510), dhbC2 (CPPEL_09575).
Step 2: Isochorismate => 2-Succinyl-5-enolpyruvyl-6-hydroxy-3-cyclohexene-1-carboxylate. Isochorismate + 2-Oxoglutarate <=> 2-Succinyl-5-enolpyruvyl-6-hydroxy-3-cyclohexene-1-carboxylate + CO2 (R08165, EC 2.2.1.9). Catalysed by 2-succinyl-5-enolpyruvyl-6-hydroxy-3-cyclohexene-1-carboxylate synthase: menD (CPPEL_09985).
Step 3: 2-Succinyl-5-enolpyruvyl-6-hydroxy-3-cyclohexene-1-carboxylate => (1R,6R)-6-Hydroxy-2-succinylcyclohexa-2,4-diene-1-carboxylate. Reaction R08166. No gene is listed for this step.
Step 4: (1R,6R)-6-Hydroxy-2-succinylcyclohexa-2,4-diene-1-carboxylate => 2-Succinylbenzoate. 2-Succinylbenzoate + H2O <=> (1R,6R)-6-Hydroxy-2-succinylcyclohexa-2,4-diene-1-carboxylate (R04031, EC 4.2.1.113). Catalysed by o-succinylbenzoate synthase: ykfB (CPPEL_09990).
Step 5: 2-Succinylbenzoate => 2-Succinylbenzoyl-CoA. ATP + 2-Succinylbenzoate + CoA <=> AMP + Diphosphate + 2-Succinylbenzoyl-CoA (R04030, EC 6.2.1.26). Catalysed by o-succinylbenzoate---CoA ligase: menE (CPPEL_10000).
Step 6: 2-Succinylbenzoyl-CoA <=> 1,4-Dihydroxy-2-naphthoyl-CoA. 2-Succinylbenzoyl-CoA <=> 1,4-Dihydroxy-2-naphthoyl-CoA + H2O (R07263, EC 4.1.3.36). Catalysed by naphthoate synthase: menB (CPPEL_09995).
Step 7: 1,4-Dihydroxy-2-naphthoyl-CoA => 1,4-Dihydroxy-2-naphthoate. 1,4-Dihydroxy-2-naphthoyl-CoA + H2O <=> 1,4-Dihydroxy-2-naphthoate + CoA (R07262, EC 3.1.2.28). Catalysed by 1,4-dihydroxy-2-naphthoyl-CoA hydrolase: CPPEL_05930.
Step 8: 1,4-Dihydroxy-2-naphthoate + all-trans-Polyprenyl diphosphate => Demethylmenaquinol. all-trans-Polyprenyl diphosphate + 1,4-Dihydroxy-2-naphthoate <=> Demethylmenaquinol + Diphosphate + CO2 (R10757, EC 2.5.1.74). Catalysed by 1,4-dihydroxy-2-naphthoate polyprenyltransferase: menA (CPPEL_10005).
Step 9: Demethylmenaquinol => Menaquinol. Demethylmenaquinol + S-Adenosyl-L-methionine <=> Menaquinol + S-Adenosyl-L-homocysteine (R09736, EC 2.1.1.163). Catalysed by demethylmenaquinone methyltransferase / 2-methoxy-6-polyprenyl-1,4-benzoquinol methylase: ubiE (CPPEL_09970).

## Further reactions
  2-Methoxy-6-all-trans-polyprenyl-1,4-benzoquinol => 5-Methoxy-2-methyl-3-(all-trans-polyprenyl)benzene-1,4-diol. S-Adenosyl-L-methionine + 2-Methoxy-6-all-trans-polyprenyl-1,4-benzoquinol <=> S-Adenosyl-L-homocysteine + 5-Methoxy-2-methyl-3-(all-trans-polyprenyl)benzene-1,4-diol (R09737, EC 2.1.1.201). Catalysed by demethylmenaquinone methyltransferase / 2-methoxy-6-polyprenyl-1,4-benzoquinol methylase: ubiE.
  Phylloquinone => Phylloquinol. Phylloquinone + NADH + H+ <=> Phylloquinol + NAD+ (R03816, EC 1.6.5.2). Catalysed by NAD(P)H dehydrogenase (quinone): azoB (CPPEL_09635).
  Menaquinone => Menaquinol. Menaquinone + H+ + NADH <=> Menaquinol + NAD+ (R02964, EC 1.6.5.2). Catalysed by NAD(P)H dehydrogenase (quinone): azoB.
  2-Polyprenyl-6-methoxy-1,4-benzoquinone + S-Adenosyl-L-methionine <=> 2-Polyprenyl-3-methyl-6-methoxy-1,4-benzoquinone + S-Adenosyl-L-homocysteine (R08774). Catalysed by demethylmenaquinone methyltransferase / 2-methoxy-6-polyprenyl-1,4-benzoquinol methylase: ubiE.

The pathway described above: Ubiquinone and other terpenoid-quinone biosynthesis - Corynebacterium pseudopelargi
KEGG pathway cpso00130
Class: Metabolism > Metabolism of cofactors and vitamins

Ubiquinone (UQ), also called coenzyme Q, and plastoquinone (PQ) are electron carriers in oxidative phosphorylation and photosynthesis, respectively. The quinoid nucleus of ubiquinone is derived from the shikimate pathway; 4-hydroxybenzoate is directly formed from chorismate in bacteria, while it can be formed from either chorismate or tyrosine in yeast. The following biosynthesis of terpenoid moiety involves reactions of prenylation, decarboxylation, and three hydroxylations alternating with three methylations. The order of these reactions are somewhat different between bacteria and yeast. Phylloquinone (vitamin K1), menaquinone (vitamin K2), and tocopherol (vitamin E) are fat-soluble vitamins. Phylloquinone is a compound present in all photosynthetic plants serving as a cofactor for photosystem I-mediated electron transport. Menaquinone is an obligatory component of the electron-transfer pathway in bacteria.
